One subsystem of EMBL GEMs Archangium gephyra DSM 2261, a genome-scale metabolic model of Archangium gephyra DSM 2261: 12 reactions and 21 genes.
The model file names no subsystems; reactions are grouped by the subsystem or pathway that their identifiers have in BiGG, VMH, KEGG or MetaCyc, so a group may be only a fragment of its pathway.

1. Aspartate kinase, EC 2.7.2.4
   L-Aspartate + ATP ⇌ 4-Phospho-L-aspartate + ADP  (cytosol)
   Genes: WP_047856721.1 or WP_047857402.1 or WP_047858649.1

2. Aspartate-semialdehyde dehydrogenase, EC 1.2.1.11
   L-Aspartate 4-semialdehyde + NADP+ + Phosphate ⇌ 4-Phospho-L-aspartate + H+ + NADPH  (cytosol)
   Genes: WP_047859107.1

3. L-allo-threonine dehydrogenase, EC 1.1.1.381
   L-Allo-threonine + NADP+ ⇌ L-2-Amino-3-oxobutanoate + H+ + NADPH  (cytosol)
   Genes: WP_047854325.1 or WP_047854450.1

4. Homoserine dehydrogenase (NADPH), EC 1.1.1.3
   L-Homoserine + NADP+ ⇌ L-Aspartate 4-semialdehyde + H+ + NADPH  (cytosol)
   Genes: WP_047858252.1 or WP_047858649.1

5. Dihydrodipicolinate synthase
   L-Aspartate 4-semialdehyde + Pyruvate → 2,3-Dihydrodipicolinate + H+ + 2 H2O  (cytosol)
   Genes: WP_047860116.1

6. Dihydrodipicolinate reductase (NADPH), EC 1.3.1.26
   2,3-Dihydrodipicolinate + H+ + NADPH → NADP+ + 2,3,4,5-Tetrahydrodipicolinate  (cytosol)
   Genes: WP_047856926.1 or WP_047860115.1

7. Tetrahydrodipicolinate succinylase, EC 2.3.1.117
   H2O + Succinyl-CoA + 2,3,4,5-Tetrahydrodipicolinate → CoA + N-Succinyl-2-L-amino-6-oxoheptanedioate  (cytosol)
   Genes: WP_047861598.1 or WP_063796945.1

8. Succinyldiaminopimelate transaminase, EC 2.6.1.17
   2-Oxoglutarate + N-Succinyl-LL-2,6-diaminoheptanedioate ⇌ L-Glutamate + N-Succinyl-2-L-amino-6-oxoheptanedioate  (cytosol)
   Genes: WP_047857721.1 or WP_047858667.1 or WP_082175456.1

9. Succinyl-diaminopimelate desuccinylase, EC 3.5.1.18
   H2O + N-Succinyl-LL-2,6-diaminoheptanedioate → LL-2,6-Diaminoheptanedioate + Succinate  (cytosol)
   Genes: WP_047855784.1 or WP_047860797.1 or WP_053067321.1

10. Diaminopimelate epimerase, EC 5.1.1.7
   LL-2,6-Diaminoheptanedioate ⇌ Meso-2,6-Diaminoheptanedioate  (cytosol)
   Genes: WP_047856554.1

11. Diaminopimelate decarboxylase, EC 4.1.1.20
   Meso-2,6-Diaminoheptanedioate + H+ → CO2 + L-Lysine  (cytosol)
   Genes: WP_047860117.1

12. Threonine synthase, EC 4.2.3.1
   H2O + O-Phospho-L-homoserine → Phosphate + L-Threonine  (cytosol)
   Genes: WP_047860420.1

Subsystem: Threonine and Lysine Metabolism